One subsystem of EMBL GEMs Tatumella saanichensis NML 06 3099, a genome-scale metabolic model of Tatumella saanichensis NML 06 3099: 13 reactions and 28 genes.
The model file names no subsystems; reactions are grouped by the subsystem or pathway that their identifiers have in BiGG, VMH, KEGG or MetaCyc, so a group may be only a fragment of its pathway.

1. Alanyl aminopeptidase (cys-gly), EC 3.4.13.18
   Cys-Gly + H2O => L-Cysteine + Glycine  (cytosol)
   Genes: WP_029684659.1 or WP_029684666.1 or WP_029684989.1 or WP_029686365.1 or WP_029687164.1

2. Cysteine Desulfhydrase, EC 4.4.1.8
   L-Cysteine + H2O => Hydrogen sulfide + Ammonium + Pyruvate  (cytosol)
   Genes: WP_029684278.1 or WP_029686726.1 or WP_029686850.1

3. Cysteine synthase, EC 2.5.1.65
   O-Acetyl-L-serine + Hydrogen sulfide => Acetate + L-Cysteine + H+  (cytosol)
   Genes: WP_029684748.1 or WP_029684761.1 or WP_051150862.1

4. Cysteine desulfurase
   L-Cysteine => L-Alanine + Sulfur  (cytosol)
   Genes: WP_029684659.1

5. D-cysteine desulfhydrase, EC 4.4.1.15
   D-Cysteine + H2O => Hydrogen sulfide + Ammonium + Pyruvate  (cytosol)
   Genes: WP_029686726.1 or WP_051150946.1

6. Sulfate adenyltransferase, EC 2.7.7.4
   ATP + GTP + H2O + Sulfate => Adenosine 5'-phosphosulfate + GDP + Phosphate + Diphosphate  (cytosol)
   Genes: WP_029685306.1 or (WP_029684469.1 and WP_029684470.1)

7. Adenylyl-sulfate kinase, EC 2.7.1.25
   Adenosine 5'-phosphosulfate + ATP => ADP + H+ + 3'-Phosphoadenylyl sulfate  (cytosol)
   Genes: WP_029684384.1 or WP_029684471.1

8. Phosphoadenylyl-sulfate reductase (thioredoxin), EC 1.8.4.8
   3'-Phosphoadenylyl sulfate + Reduced thioredoxin => 2 H+ + Adenosine 3',5'-bisphosphate + Sulfite + Oxidized thioredoxin  (cytosol)
   Genes: WP_029684467.1 or WP_029684872.1 or WP_029687205.1 or (WP_029684467.1 and WP_029684872.1) or (WP_029684467.1 and WP_029687205.1)

9. 3',5'-bisphosphate nucleotidase, EC 3.1.3.7
   H2O + Adenosine 3',5'-bisphosphate => AMP + Phosphate  (cytosol)
   Genes: WP_029686558.1

10. Sulfite reductase  NADPH2, EC 1.8.1.2
   5 H+ + 3 NADPH + Sulfite => 3 H2O + Hydrogen sulfide + 3 NADP+  (cytosol)
   Genes: WP_029685121.1 or (WP_029684465.1 and WP_029684466.1)

11. Phosphoadenylyl-sulfate reductase (glutaredoxin), EC 1.8.4.8
   Glutaredoxin (reduced) + 3'-Phosphoadenylyl sulfate => Glutaredoxin (oxidized) + 2 H+ + Adenosine 3',5'-bisphosphate + Sulfite  (cytosol)
   Genes: WP_029684467.1 or WP_029685063.1 or WP_029685778.1 or WP_029685842.1 or (WP_029684467.1 and WP_029685063.1) or (WP_029684467.1 and WP_029685778.1) or (WP_029684467.1 and WP_029685842.1)

12. Serine O-acetyltransferase, EC 2.3.1.30
   Acetyl-CoA + L-Serine <=> O-Acetyl-L-serine + CoA  (cytosol)
   Genes: WP_029685067.1

13. O-acetyl-L-serine sulfhydrylase, EC 2.5.1.47
   O-Acetyl-L-serine + Thiosulfate => Acetate + S-Sulfo-L-cysteine  (cytosol)
   Genes: WP_029684748.1

Genes: WP_029684384.1, WP_029684471.1, WP_029684659.1, WP_029684666.1, WP_029684989.1, WP_029686365.1, WP_029687164.1, WP_029686558.1, WP_029686726.1, WP_051150946.1, WP_029684278.1, WP_029686850.1, WP_029684748.1, WP_029684761.1, WP_051150862.1, WP_029684467.1, WP_029684872.1, WP_029687205.1, WP_029685063.1, WP_029685778.1, WP_029685842.1, WP_029685306.1, WP_029684469.1, WP_029684470.1, WP_029685067.1, WP_029685121.1, WP_029684465.1, WP_029684466.1

Subsystem: Cysteine Metabolism